Organism: Leersia perrieri
Source: PlantRegMap
Method: promoter scan with the factor's binding motif, no further support

Genes with the motif in their promoter (384):
EPlLPEG00000000042, EPlLPEG00000000163, EPlLPEG00000000524, EPlLPEG00000001530, LPERR01G00130, LPERR01G00320, LPERR01G00500, LPERR01G00760, LPERR01G00890, LPERR01G00960, LPERR01G02120, LPERR01G02610, LPERR01G02620, LPERR01G03690, LPERR01G04890, LPERR01G05280, LPERR01G05330, LPERR01G05710, LPERR01G08310, LPERR01G08360, LPERR01G08700, LPERR01G09270, LPERR01G09720, LPERR01G09890, LPERR01G09920,
LPERR01G11330, LPERR01G12490, LPERR01G12640, LPERR01G13040, LPERR01G13770, LPERR01G13860, LPERR01G15230, LPERR01G15240, LPERR01G15480, LPERR01G15490, LPERR01G16270, LPERR01G17100, LPERR01G17700, LPERR01G17710, LPERR01G18510, LPERR01G18700, LPERR01G19710, LPERR01G23050, LPERR01G25270, LPERR01G28660, LPERR01G30050, LPERR01G31020, LPERR01G36360, LPERR01G37330, LPERR01G37390,
LPERR01G37860, LPERR01G38860, LPERR01G39420, LPERR01G39760, LPERR02G01860, LPERR02G02020, LPERR02G02560, LPERR02G02710, LPERR02G02940, LPERR02G04370, LPERR02G04660, LPERR02G05030, LPERR02G05190, LPERR02G05250, LPERR02G06030, LPERR02G06140, LPERR02G06360, LPERR02G06380, LPERR02G07980, LPERR02G08110, LPERR02G08690, LPERR02G09480, LPERR02G10530, LPERR02G11360, LPERR02G12080,
LPERR02G12310, LPERR02G12390, LPERR02G14340, LPERR02G17000, LPERR02G17440, LPERR02G18850, LPERR02G19480, LPERR02G19550, LPERR02G25070, LPERR02G26290, LPERR02G26770, LPERR02G27940, LPERR02G27980, LPERR02G30850, LPERR03G01550, LPERR03G02060, LPERR03G02280, LPERR03G02740, LPERR03G02750, LPERR03G04220, LPERR03G04380, LPERR03G07720, LPERR03G08730, LPERR03G09130, LPERR03G09390,
LPERR03G09940, LPERR03G10870, LPERR03G11940, LPERR03G13190, LPERR03G13980, LPERR03G16910, LPERR03G18790, LPERR03G19410, LPERR03G19660, LPERR03G20280, LPERR03G20460, LPERR03G21730, LPERR03G21950, LPERR03G22620, LPERR03G22730, LPERR03G23120, LPERR03G24290, LPERR03G24300, LPERR03G24910, LPERR03G25670, LPERR03G26030, LPERR03G26040, LPERR03G27450, LPERR03G28100, LPERR03G28410,
LPERR03G29380, LPERR03G30190, LPERR03G30290, LPERR03G30790, LPERR03G31500, LPERR03G34270, LPERR03G34320, LPERR03G34800, LPERR03G35060, LPERR03G35180, LPERR04G03700, LPERR04G04550, LPERR04G05170, LPERR04G05210, LPERR04G06230, LPERR04G06350, LPERR04G06610, LPERR04G07710, LPERR04G07950, LPERR04G08710, LPERR04G09380, LPERR04G09430, LPERR04G09970, LPERR04G11830, LPERR04G14220,
LPERR04G16670, LPERR04G16770, LPERR04G16900, LPERR04G21850, LPERR04G22480, LPERR04G22510, LPERR04G22690, LPERR04G22860, LPERR04G23100, LPERR04G23790, LPERR04G23880, LPERR04G24900, LPERR05G00590, LPERR05G01330, LPERR05G01940, LPERR05G02080, LPERR05G03390, LPERR05G04850, LPERR05G05350, LPERR05G05550, LPERR05G06240, LPERR05G06950, LPERR05G07370, LPERR05G07530, LPERR05G09740,
LPERR05G10980, LPERR05G11080, LPERR05G12620, LPERR05G15370, LPERR05G15430, LPERR05G16640, LPERR05G17010, LPERR05G18160, LPERR05G18520, LPERR05G19430, LPERR05G19440, LPERR05G19760, LPERR05G20600, LPERR05G21250, LPERR05G21460, LPERR05G21860, LPERR05G23010, LPERR06G01140, LPERR06G01360, LPERR06G01410, LPERR06G01510, LPERR06G02110, LPERR06G02530, LPERR06G02620, LPERR06G03690,
LPERR06G03740, LPERR06G04260, LPERR06G04270, LPERR06G04280, LPERR06G05280, LPERR06G09880, LPERR06G10650, LPERR06G10660, LPERR06G11170, LPERR06G11180, LPERR06G12050, LPERR06G12520, LPERR06G15930, LPERR06G16060, LPERR06G16210, LPERR06G16390, LPERR06G16940, LPERR06G18980, LPERR06G19110, LPERR06G19380, LPERR06G19550, LPERR06G19610, LPERR06G19750, LPERR06G21790, LPERR07G00640,
LPERR07G00870, LPERR07G02240, LPERR07G02790, LPERR07G03840, LPERR07G03990, LPERR07G05010, LPERR07G05130, LPERR07G05960, LPERR07G05970, LPERR07G06190, LPERR07G07880, LPERR07G08220, LPERR07G09290, LPERR07G10190, LPERR07G10500, LPERR07G10720, LPERR07G10730, LPERR07G15810, LPERR07G17280, LPERR07G19860, LPERR07G20210, LPERR07G20410, LPERR07G22420, LPERR07G22770, LPERR07G23120,
LPERR07G23420, LPERR08G00920, LPERR08G01790, LPERR08G01990, LPERR08G02850, LPERR08G03300, LPERR08G04020, LPERR08G04380, LPERR08G05450, LPERR08G05620, LPERR08G05760, LPERR08G05790, LPERR08G05830, LPERR08G05840, LPERR08G05920, LPERR08G07210, LPERR08G07730, LPERR08G07890, LPERR08G10260, LPERR08G11370, LPERR08G11630, LPERR08G12680, LPERR08G12830, LPERR08G13050, LPERR08G13800,
LPERR08G14810, LPERR08G15760, LPERR08G15800, LPERR08G15920, LPERR08G15940, LPERR08G16060, LPERR08G16630, LPERR08G17460, LPERR08G17490, LPERR08G18180, LPERR08G19420, LPERR08G19500, LPERR09G00110, LPERR09G01470, LPERR09G02890, LPERR09G06450, LPERR09G06670, LPERR09G09350, LPERR09G09580, LPERR09G09930, LPERR09G10680, LPERR09G11220, LPERR09G12280, LPERR09G12310, LPERR09G12870,
LPERR09G13310, LPERR09G14050, LPERR09G15480, LPERR09G16090, LPERR09G16100, LPERR09G16360, LPERR10G00050, LPERR10G00640, LPERR10G01040, LPERR10G02220, LPERR10G03130, LPERR10G03980, LPERR10G05980, LPERR10G07660, LPERR10G08490, LPERR10G08810, LPERR10G09300, LPERR10G10470, LPERR10G10710, LPERR10G11210, LPERR10G11980, LPERR10G11990, LPERR10G12160, LPERR10G12170, LPERR10G13280,
LPERR10G14070, LPERR10G14480, LPERR11G00340, LPERR11G00720, LPERR11G00840, LPERR11G02010, LPERR11G02020, LPERR11G02590, LPERR11G03010, LPERR11G03630, LPERR11G03640, LPERR11G03650, LPERR11G03680, LPERR11G04930, LPERR11G05370, LPERR11G06540, LPERR11G06790, LPERR11G07370, LPERR11G07880, LPERR11G07960, LPERR11G07980, LPERR11G09030, LPERR11G09720, LPERR11G11270, LPERR11G11500,
LPERR11G12650, LPERR11G12870, LPERR11G13180, LPERR11G14060, LPERR11G14120, LPERR11G14520, LPERR11G14530, LPERR11G15190, LPERR11G15360, LPERR11G15790, LPERR11G16690, LPERR11G16700, LPERR11G18720, LPERR12G00820, LPERR12G01140, LPERR12G03230, LPERR12G05080, LPERR12G05710, LPERR12G07110, LPERR12G08010, LPERR12G09990, LPERR12G10280, LPERR12G10480, LPERR12G10980, LPERR12G11100,
LPERR12G13080, LPERR12G13410, LPERR12G13750, LPERR12G14240, LPERR12G15800, LPERR12G15850, LPERR12G15970, LPERR12G16150, LPERR12G16690

Regulon: LPERR09G10860 targets
